Organism: Blastomyces gilchristii SLH14081. Proteins placed by automatic annotation (unreviewed entries).

Sub-pathway: CTP from cytidine
Step 1 of 3: uridine/cytidine kinase (EC 2.7.1.48). Genes: BDBG_17914 (A0A179V2W9)
  uridine + ATP = UMP + ADP + H(+) [RHEA:16825]
  cytidine + ATP = CMP + ADP + H(+) [RHEA:24674]

Pathway: CTP biosynthesis via salvage pathway (pyrimidine metabolism) in Blastomyces gilchristii SLH14081.
